Organism: Tarenaya hassleriana
Source: MapMan bin assignment (PLAZA 5.0)

Genes assigned to this bin (3):
- THA.LOC104809050
- THA.LOC104813853
- THA.LOC104824520

MapMan bin: Lipid metabolism > fatty acid biosynthesis > plastidial fatty acid synthase (ptFAS) system > ketoacyl-ACP synthase (ptKAS) activities > ketoacyl-ACP synthase II
Identifier: 5.1.4.2.2
Parent bin: Lipid metabolism > fatty acid biosynthesis > plastidial fatty acid synthase (ptFAS) system > ketoacyl-ACP synthase (ptKAS) activities
